Pentose and glucuronate interconversion in Pseudonocardia hierapolitana

Class: Carbohydrate metabolism. Proteins placed by automatic annotation (unreviewed entries).

Member: glucuronate isomerase (EC 5.3.1.12). Genes: FHX44_117723 (A0A561T3U0)
  D-glucuronate = D-fructuronate [RHEA:13049]
Member: mannonate dehydratase (EC 4.2.1.8). Genes: FHX44_117176 (A0A561T293)
  D-mannonate = 2-dehydro-3-deoxy-D-gluconate + H2O [RHEA:20097]
